# Tryptophan metabolism - Burkholderia oklahomensis EO147
KEGG pathway bok00380
Organism: Burkholderia oklahomensis EO147 (Prokaryotes > Bacteria > Betaproteobacteria > Burkholderia)
Projected from a reference pathway through KEGG orthologs, so not all of it need apply to this organism.
Class: Metabolism > Amino acid metabolism

[Reactions]
* L-Tryptophan => L-Formylkynurenine. L-Tryptophan + Oxygen <=> L-Formylkynurenine (R00678, EC 1.13.11.11). Catalysed by tryptophan 2,3-dioxygenase: kynA (DM82_235).
* L-Formylkynurenine => L-Kynurenine. L-Formylkynurenine + H2O <=> Formate + L-Kynurenine (R01959, EC 3.5.1.9). Catalysed by arylformamidase: catC (DM82_6187); arylformamidase: kynB (DM82_237).
* 3-Hydroxy-L-kynurenine => 3-Hydroxyanthranilate. 3-Hydroxy-L-kynurenine + H2O <=> 3-Hydroxyanthranilate + L-Alanine (R02668, EC 3.7.1.3). Catalysed by kynureninase: kynU (DM82_236).
* 3-Hydroxyanthranilate => Cinnavalininate. 2 3-Hydroxyanthranilate + 4 Oxygen <=> Cinnavalininate + 2 Superoxide + 2 Hydrogen peroxide + 2 H+ (R02670, EC 1.11.1.21, 1.11.1.6). Catalysed by catalase: DM82_3232, DM82_4095; catalase-peroxidase: katG (DM82_2531).
* Indole-3-acetaldehyde => Indole-3-acetate. Indole-3-acetaldehyde + NAD+ + H2O <=> Indole-3-acetate + NADH + H+ (R02678, EC 1.2.1.3). Catalysed by aldehyde dehydrogenase (NAD+): DM82_450, DM82_1437.
* (Indol-3-yl)acetamide => Indole-3-acetate. (Indol-3-yl)acetamide + H2O <=> Indole-3-acetate + Ammonia (R03096, EC 3.5.1.4, 3.5.1.-). Catalysed by amidase: DM82_6334, amiE (DM82_5876), pam (DM82_4020), DM82_594, DM82_5337, DM82_5084, DM82_2989; indoleacetamide hydrolase: DM82_4176.
* L-Formylkynurenine => Formylanthranilate. L-Formylkynurenine + H2O <=> Formylanthranilate + L-Alanine (R03936, EC 3.7.1.3). Catalysed by kynureninase: kynU.
* Formylanthranilate => Anthranilate. Formylanthranilate + H2O <=> Formate + Anthranilate (R00988, EC 3.5.1.9). Catalysed by arylformamidase: catC; arylformamidase: kynB.
* L-Kynurenine => Anthranilate. L-Kynurenine + H2O <=> Anthranilate + L-Alanine (R00987, EC 3.7.1.3). Catalysed by kynureninase: kynU.
* 2-Oxoadipate => Glutaryl-CoA. 2-Oxoadipate + CoA + NAD+ <=> Glutaryl-CoA + CO2 + NADH + H+ (R01933, EC 1.2.1.-). Catalysed by dihydrolipoyl dehydrogenase: lpdA (DM82_1037), lpdA (DM82_1902), lpdA (DM82_4061); 2-oxoglutarate dehydrogenase E2 component (dihydrolipoamide succinyltransferase): sucB (DM82_1036).
* Glutaryl-CoA => Crotonoyl-CoA. Glutaryl-CoA + Electron-transferring flavoprotein <=> Crotonoyl-CoA + Reduced electron-transferring flavoprotein + CO2 (R02488, EC 1.3.8.6). Catalysed by glutaryl-CoA dehydrogenase: DM82_2415.
* Crotonoyl-CoA => (S)-3-Hydroxybutanoyl-CoA. (S)-3-Hydroxybutanoyl-CoA <=> Crotonoyl-CoA + H2O (R03026, EC 4.2.1.17). Catalysed by enoyl-CoA hydratase: DM82_2716; 3-hydroxyacyl-CoA dehydrogenase / enoyl-CoA hydratase / 3-hydroxybutyryl-CoA epimerase: DM82_3222.
* (S)-3-Hydroxybutanoyl-CoA => Acetoacetyl-CoA. (S)-3-Hydroxybutanoyl-CoA + NAD+ <=> Acetoacetyl-CoA + NADH + H+ (R01975, EC 1.1.1.35). Catalysed by 3-hydroxyacyl-CoA dehydrogenase / enoyl-CoA hydratase / 3-hydroxybutyryl-CoA epimerase: DM82_3222.
* Acetoacetyl-CoA => Acetyl-CoA. 2 Acetyl-CoA <=> CoA + Acetoacetyl-CoA (R00238, EC 2.3.1.16, 2.3.1.9). Catalysed by acetyl-CoA C-acetyltransferase: DM82_1469, DM82_1595, DM82_1447, DM82_3221, DM82_3586.
* 5-Hydroxy-N-formylkynurenine => 5-Hydroxykynurenine. 5-Hydroxy-N-formylkynurenine + H2O <=> 5-Hydroxykynurenine + Formate (R04911, EC 3.5.1.9). Catalysed by arylformamidase: catC; arylformamidase: kynB.
* 5-Hydroxyindoleacetaldehyde => 5-Hydroxyindoleacetate. 5-Hydroxyindoleacetaldehyde + NAD+ + H2O <=> 5-Hydroxyindoleacetate + H+ + NADH (R04903, EC 1.2.1.3). Catalysed by aldehyde dehydrogenase (NAD+): DM82_450, DM82_1437.
